NAD(+) biosynthesis in Leptospira kirschneri str. 200802841

Class: Cofactor biosynthesis. Proteins placed by automatic annotation (unreviewed entries).

Sub-pathway: deamido-NAD(+) from nicotinate D-ribonucleotide
Step 1 of 1: nicotinate-nucleotide adenylyltransferase (EC 2.7.7.18). Genes: nadD (LEP1GSC131_1795, A0A828XXR8)
  nicotinate beta-D-ribonucleotide + ATP + H(+) = deamido-NAD(+) + diphosphate [RHEA:22860]

Sub-pathway: NAD(+) from deamido-NAD(+) (L-Gln route)
Step 1 of 1: NAD(+) synthase (glutamine-hydrolyzing) (EC 6.3.5.1). Genes: nadE (LEP1GSC131_1924, A0A828Y0W4)
  deamido-NAD(+) + L-glutamine + ATP + H2O = L-glutamate + AMP + diphosphate + NAD(+) + H(+) [RHEA:24384]

Sub-pathway: iminoaspartate from L-aspartate (oxidase route)
Step 1 of 1: L-aspartate oxidase (EC 1.4.3.16). Genes: nadB (LEP1GSC131_0595, A0A828YAC9)
  L-aspartate + O2 = iminosuccinate + H2O2 [RHEA:25876]

Not placed at a step:
Other members. Genes: nadA (LEP1GSC131_0202, A0A828XWK0), nadC (LEP1GSC131_2949, A0A828Y7S7)
